A KEGG organism pathway
Organism: Capsella rubella (pink shepherd's-purse) (Eukaryotes > Plants > Eudicots > Mustard family)
The steps and any description are KEGG's general ones. This genome's genes are matched to them by orthology.

[Reaction sequence 1 (genes listed for only part of it)]
(1) Glycine + NAD+ => ADP-5-ethyl-4-methylthiazole-2-carboxylate. NAD+ + Glycine + [Protein]-L-cysteine <=> ADP-5-ethyl-4-methylthiazole-2-carboxylate + Nicotinamide + [Protein]-dehydroalanine + 3 H2O (R10685, EC 2.4.2.60). Catalysed by cysteine-dependent adenosine diphosphate thiazole synthase: 17876896.
(2) ADP-5-ethyl-4-methylthiazole-2-carboxylate => 2-(2-Carboxy-4-methylthiazol-5-yl)ethyl phosphate. Reaction R10711. No gene is listed for this step.
(3) New starting compound: Aminoimidazole ribotide => 4-Amino-2-methyl-5-(phosphooxymethyl)pyrimidine. Aminoimidazole ribotide + S-Adenosyl-L-methionine <=> 4-Amino-2-methyl-5-(phosphooxymethyl)pyrimidine + 5'-Deoxyadenosine + L-Methionine + Formate + CO (R03472, EC 4.1.99.17). Catalysed by phosphomethylpyrimidine synthase: 17890381.
(4) 4-Amino-2-methyl-5-(phosphooxymethyl)pyrimidine => 4-Amino-5-hydroxymethyl-2-methylpyrimidine diphosphate. ATP + 4-Amino-2-methyl-5-(phosphooxymethyl)pyrimidine <=> ADP + 4-Amino-5-hydroxymethyl-2-methylpyrimidine diphosphate (R04509, EC 2.7.4.7). Catalysed by hydroxymethylpyrimidine kinase / phosphomethylpyrimidine kinase / thiamine-phosphate diphosphorylase: 17898406.
(5) 4-Amino-5-hydroxymethyl-2-methylpyrimidine diphosphate + 2-(2-Carboxy-4-methylthiazol-5-yl)ethyl phosphate => Thiamin monophosphate. 4-Amino-5-hydroxymethyl-2-methylpyrimidine diphosphate + 2-(2-Carboxy-4-methylthiazol-5-yl)ethyl phosphate <=> Thiamin monophosphate + Diphosphate + CO2 (R10712, EC 2.5.1.3). Catalysed by hydroxymethylpyrimidine kinase / phosphomethylpyrimidine kinase / thiamine-phosphate diphosphorylase: 17898406.
(6) Thiamin monophosphate => Thiamine. Thiamin monophosphate + H2O <=> Thiamine + Orthophosphate (R02135, EC 3.1.3.100). Catalysed by ribosome biogenesis GTPase / thiamine phosphate phosphatase: 17894157, 17896355; thiamine phosphate phosphatase / amino-HMP aminohydrolase: 17880084.
(7) Thiamine => Thiamin diphosphate. ATP + Thiamine <=> AMP + Thiamin diphosphate (R00619, EC 2.7.6.2). Catalysed by thiamine pyrophosphokinase: 17874408, 17877412, 17899573.

[Reaction sequence 2]
(1) 5-(2-Hydroxyethyl)-4-methylthiazole => 4-Methyl-5-(2-phosphooxyethyl)thiazole. ATP + 5-(2-Hydroxyethyl)-4-methylthiazole <=> ADP + 4-Methyl-5-(2-phosphooxyethyl)thiazole (R04448, EC 2.7.1.50). Catalysed by hydroxyethylthiazole kinase: 17892142.
(2) New starting compound: 4-Amino-5-hydroxymethyl-2-methylpyrimidine => 4-Amino-2-methyl-5-(phosphooxymethyl)pyrimidine. ATP + 4-Amino-5-hydroxymethyl-2-methylpyrimidine <=> ADP + 4-Amino-2-methyl-5-(phosphooxymethyl)pyrimidine (R03471, EC 2.7.1.49). Catalysed by hydroxymethylpyrimidine kinase / phosphomethylpyrimidine kinase / thiamine-phosphate diphosphorylase: 17898406.
(3) 4-Amino-2-methyl-5-(phosphooxymethyl)pyrimidine => 4-Amino-5-hydroxymethyl-2-methylpyrimidine diphosphate. Reaction R04509 (17898406), as in step 4 of reaction sequence 1.
(4) 4-Amino-5-hydroxymethyl-2-methylpyrimidine diphosphate + 4-Methyl-5-(2-phosphooxyethyl)thiazole => Thiamin monophosphate. 4-Amino-5-hydroxymethyl-2-methylpyrimidine diphosphate + 4-Methyl-5-(2-phosphooxyethyl)thiazole <=> Diphosphate + Thiamin monophosphate (R03223, EC 2.5.1.3). Catalysed by hydroxymethylpyrimidine kinase / phosphomethylpyrimidine kinase / thiamine-phosphate diphosphorylase: 17898406.

[Further reactions]
  Thiamin diphosphate => Thiamin monophosphate. Thiamin diphosphate + H2O <=> Thiamin monophosphate + Orthophosphate (R00615, EC 3.6.1.15, 3.6.1.-). Catalysed by nucleoside-triphosphatase: 17875687; ribosome biogenesis GTPase / thiamine phosphate phosphatase: 17894157, 17896355.
  Thiamin diphosphate => Thiamin triphosphate. Thiamin diphosphate + ADP <=> Thiamin triphosphate + AMP (R11319, EC 2.7.4.3). Catalysed by adenylate kinase: 17876393, 17876914, 17877276, 17877464, 17888579, 17890363, 17893654.
  N-Formyl-4-amino-5-aminomethyl-2-methylpyrimidine => 4-Amino-5-aminomethyl-2-methylpyrimidine. N-Formyl-4-amino-5-aminomethyl-2-methylpyrimidine + H2O <=> 4-Amino-5-aminomethyl-2-methylpyrimidine + Formate (R11313, EC 3.5.1.-). Catalysed by formylaminopyrimidine deformylase / aminopyrimidine aminohydrolase: 17892301.
  4-Amino-5-aminomethyl-2-methylpyrimidine => 4-Amino-5-hydroxymethyl-2-methylpyrimidine. 4-Amino-5-aminomethyl-2-methylpyrimidine + H2O <=> 4-Amino-5-hydroxymethyl-2-methylpyrimidine + Ammonia (R09993, EC 3.5.99.-). Catalysed by formylaminopyrimidine deformylase / aminopyrimidine aminohydrolase: 17892301; thiamine phosphate phosphatase / amino-HMP aminohydrolase: 17880084.
  D-Glyceraldehyde 3-phosphate + Pyruvate => 1-Deoxy-D-xylulose 5-phosphate. Pyruvate + D-Glyceraldehyde 3-phosphate <=> 1-Deoxy-D-xylulose 5-phosphate + CO2 (R05636, EC 2.2.1.7). Catalysed by 1-deoxy-D-xylulose-5-phosphate synthase: 17879552, 17884342, 17893273.
  [Enzyme]-cysteine + L-Cysteine => [Enzyme]-S-sulfanylcysteine. [Enzyme]-cysteine + L-Cysteine <=> [Enzyme]-S-sulfanylcysteine + L-Alanine (R07460, EC 2.8.1.7). Catalysed by cysteine desulfurase: 17875342.

The pathway described above: Thiamine metabolism - Capsella rubella (pink shepherd's-purse)
KEGG pathway crb00730
Class: Metabolism > Metabolism of cofactors and vitamins

[Modules complete in this genome]
  Thiamine biosynthesis, plants, AIR (+ NAD+) => TMP/thiamine/TPP (M00897)
  Thiamine salvage pathway, HMP/HET => TMP (M00899)
